CMP-3-deoxy-D-manno-octulosonate biosynthesis in Pandoraea oxalativorans

Class: Nucleotide-sugar biosynthesis. Proteins placed by automatic annotation (unreviewed entries).

Sub-pathway: CMP-3-deoxy-D-manno-octulosonate from 3-deoxy-D-manno-octulosonate and CTP
Step 1 of 1: 3-deoxy-manno-octulosonate cytidylyltransferase (EC 2.7.7.38). Genes: kdsB (MB84_24190, A0A0E3UA34)
  3-deoxy-alpha-D-manno-oct-2-ulosonate + CTP = CMP-3-deoxy-beta-D-manno-octulosonate + diphosphate [RHEA:23448]
